# Protein biosynthesis > ribosome biogenesis > large ribosomal subunit (LSU)

Organism: Physcomitrium patens
Source: MapMan bin assignment (MapMan store resource 542)

Protein biosynthesis > ribosome biogenesis > large ribosomal subunit (LSU) > LSU proteome (244):
pp3c10_11120v3.1, pp3c10_20240v3.1, pp3c10_25270v3.1, pp3c10_25460v3.1, pp3c10_2900v3.1, pp3c10_7370v3.1, pp3c10_8040v3.1, pp3c10_8090v3.1, pp3c10_8500v3.1, pp3c11_13640v3.1, pp3c11_17280v3.1, pp3c11_25130v3.1, pp3c11_2550v3.1, pp3c11_2940v3.1, pp3c11_3090v3.1, pp3c11_3700v3.1, pp3c11_4130v3.1, pp3c11_5840v3.1, pp3c11_630v3.1, pp3c11_6420v3.1, pp3c11_680v3.1, pp3c11_8070v3.1, pp3c11_9630v3.1, pp3c12_10200v3.1, pp3c12_10230v3.1,
pp3c12_17990v3.1, pp3c12_19360v3.1, pp3c12_24030v3.1, pp3c12_7770v3.1, pp3c12_9290v3.1, pp3c12_9320v3.1, pp3c13_10770v3.1, pp3c13_12320v3.1, pp3c13_15900v3.1, pp3c13_15920v3.1, pp3c13_21760v3.1, pp3c13_2360v3.1, pp3c13_23630v3.1, pp3c13_24420v3.1, pp3c13_24450v3.1, pp3c13_5200v3.1, pp3c13_8360v3.1, pp3c14_10480v3.1, pp3c14_10580v3.1, pp3c14_19960v3.1, pp3c14_21510v3.1, pp3c14_22920v3.1, pp3c14_25170v3.1, pp3c14_3490v3.1, pp3c14_4100v3.1,
pp3c14_4160v3.1, pp3c14_7080v3.1, pp3c14_7550v3.1, pp3c14_7570v3.1, pp3c14_8600v3.1, pp3c15_14410v3.1, pp3c15_14860v3.1, pp3c15_290v3.1, pp3c15_4370v3.1, pp3c15_4610v3.1, pp3c15_5130v3.1, pp3c15_5140v3.1, pp3c15_5860v3.1, pp3c16_10400v3.1, pp3c16_13640v3.1, pp3c16_17710v3.1, pp3c16_20070v3.1, pp3c16_21700v3.1, pp3c16_22430v3.1, pp3c16_2860v3.1, pp3c16_410v3.1, pp3c17_13590v3.1, pp3c17_14060v3.1, pp3c17_22180v3.1, pp3c17_22190v3.1,
pp3c18_13160v3.1, pp3c18_13860v3.1, pp3c18_14440v3.1, pp3c19_10330v3.1, pp3c1_120v3.1, pp3c1_14300v3.1, pp3c1_1530v3.1, pp3c1_15830v3.1, pp3c1_16170v3.1, pp3c1_1800v3.1, pp3c1_18050v3.1, pp3c1_24300v3.1, pp3c1_25000v3.1, pp3c1_26280v3.1, pp3c1_27060v3.1, pp3c1_29070v3.1, pp3c1_3170v3.1, pp3c1_32310v3.1, pp3c1_32490v3.1, pp3c1_34380v3.1, pp3c1_34390v3.1, pp3c1_3480v3.1, pp3c1_36220v3.1, pp3c1_37420v3.1, pp3c1_37460v3.1,
pp3c1_39470v3.1, pp3c1_4030v3.1, pp3c1_5330v3.1, pp3c1_6650v3.1, pp3c1_7160v3.1, pp3c1_7510v3.1, pp3c1_7710v3.1, pp3c1_8280v3.1, pp3c20_15150v3.1, pp3c20_18830v3.1, pp3c20_19140v3.1, pp3c20_19190v3.1, pp3c20_23170v3.1, pp3c20_2550v3.1, pp3c20_2640v3.1, pp3c20_2800v3.1, pp3c20_860v3.1, pp3c21_11230v3.1, pp3c21_16160v3.1, pp3c21_9910v3.1, pp3c22_22010v3.1, pp3c22_2920v3.1, pp3c22_9980v3.1, pp3c23_12730v3.1, pp3c23_17260v3.1,
pp3c23_18100v3.1, pp3c23_21640v3.1, pp3c23_22060v3.1, pp3c23_4520v3.1, pp3c23_6290v3.1, pp3c23_8220v3.1, pp3c23_9380v3.1, pp3c24_18790v3.1, pp3c24_20290v3.1, pp3c24_20890v3.1, pp3c24_3690v3.1, pp3c24_3760v3.1, pp3c24_430v3.1, pp3c24_8570v3.1, pp3c25_11980v3.1, pp3c25_13260v3.1, pp3c25_13860v3.1, pp3c25_8800v3.1, pp3c25_8980v3.1, pp3c25_9320v3.1, pp3c26_11220v3.1, pp3c26_13720v3.1, pp3c26_15390v3.1, pp3c26_330v3.1, pp3c26_360v3.1,
pp3c26_5560v3.1, pp3c27_2260v3.1, pp3c27_660v3.1, pp3c27_8190v3.1, pp3c27_820v3.1, pp3c27_860v3.1, pp3c2_13300v3.1, pp3c2_15480v3.1, pp3c2_15910v3.1, pp3c2_1610v3.1, pp3c2_16490v3.1, pp3c2_19310v3.1, pp3c2_20550v3.1, pp3c2_27320v3.1, pp3c2_28500v3.1, pp3c2_28510v3.1, pp3c2_29600v3.1, pp3c2_29840v3.1, pp3c2_31540v3.1, pp3c2_32510v3.1, pp3c2_33280v3.1, pp3c2_34080v3.1, pp3c2_34570v3.1, pp3c2_34770v3.1, pp3c2_5780v3.1,
pp3c2_5820v3.1, pp3c2_6100v3.1, pp3c2_9590v3.1, pp3c2_9650v3.1, pp3c3_10260v3.1, pp3c3_10840v3.1, pp3c3_11250v3.1, pp3c3_1620v3.1, pp3c3_21130v3.1, pp3c3_21160v3.1, pp3c3_25480v3.1, pp3c3_25640v3.1, pp3c3_2800v3.1, pp3c3_3480v3.1, pp3c3_5550v3.1, pp3c3_8930v3.1, pp3c4_11700v3.1, pp3c4_11930v3.1, pp3c4_12690v3.1, pp3c4_12720v3.1, pp3c4_15480v3.1, pp3c4_17780v3.1, pp3c4_21520v3.1, pp3c4_25160v3.1, pp3c4_25170v3.1,
pp3c4_27290v3.1, pp3c4_29970v3.1, pp3c4_30730v3.1, pp3c4_8620v3.1, pp3c5_26860v3.1, pp3c5_27000v3.1, pp3c5_27030v3.1, pp3c5_3870v3.1, pp3c5_4330v3.1, pp3c6_19290v3.1, pp3c6_19330v3.1, pp3c6_20310v3.1, pp3c6_2960v3.1, pp3c6_3380v3.1, pp3c6_3470v3.1, pp3c6_5370v3.1, pp3c6_610v3.1, pp3c7_12270v3.1, pp3c7_17860v3.1, pp3c7_17970v3.1, pp3c7_20120v3.1, pp3c7_20160v3.1, pp3c7_21150v3.1, pp3c7_21380v3.1, pp3c7_22030v3.1,
pp3c7_22400v3.1, pp3c7_25220v3.1, pp3c7_25240v3.1, pp3c7_25660v3.1, pp3c7_27030v3.1, pp3c8_12060v3.1, pp3c8_12080v3.1, pp3c8_13880v3.1, pp3c8_16130v3.1, pp3c8_22360v3.1, pp3c8_22380v3.1, pp3c8_24410v3.1, pp3c8_25050v3.1, pp3c8_5770v3.1, pp3c9_14720v3.1, pp3c9_15380v3.1, pp3c9_18780v3.1, pp3c9_380v3.1, pp3c9_8500v3.1

Protein biosynthesis > ribosome biogenesis > large ribosomal subunit (LSU) > LSU processome (46):
pp3c11_15930v3.1, pp3c11_25500v3.1, pp3c11_7560v3.1, pp3c12_9000v3.1, pp3c13_22060v3.1, pp3c13_24500v3.1, pp3c14_26000v3.1, pp3c16_1080v3.1, pp3c17_19500v3.1, pp3c17_21830v3.1, pp3c18_14790v3.1, pp3c18_8470v3.1, pp3c1_10040v3.1, pp3c1_15210v3.1, pp3c1_3230v3.1, pp3c1_35350v3.1, pp3c20_4830v3.1, pp3c22_17820v3.1, pp3c22_7700v3.1, pp3c23_13260v3.1, pp3c23_17430v3.1, pp3c23_20710v3.1, pp3c24_13910v3.1, pp3c24_4150v3.1, pp3c25_320v3.1,
pp3c26_6490v3.1, pp3c2_24640v3.1, pp3c2_28530v3.1, pp3c2_30030v3.1, pp3c2_4670v3.1, pp3c3_21040v3.1, pp3c3_23250v3.1, pp3c3_32540v3.1, pp3c3_32550v3.1, pp3c3_9760v3.1, pp3c4_180v3.1, pp3c4_19370v3.1, pp3c6_25210v3.1, pp3c7_14570v3.1, pp3c7_2280v3.1, pp3c7_27020v3.1, pp3c8_22130v3.1, pp3c8_3240v3.1, pp3c8_7540v3.1, pp3s128_30v3.1, pp3s46_10v3.1

Identifier: 17.1.2
Parent bin: Protein biosynthesis > ribosome biogenesis
Child terms with annotated genes: Protein biosynthesis > ribosome biogenesis > large ribosomal subunit (LSU) > LSU proteome (244); Protein biosynthesis > ribosome biogenesis > large ribosomal subunit (LSU) > LSU processome (46)
